Organism: Beta vulgaris subsp. vulgaris
Source: MapMan bin assignment (MapMan store resource 534)

Genes assigned to this bin (1):
- bv8_195590_pcot

MapMan bin: Protein modification > targeting peptide maturation > mitochondrion > IMP inner mitochondrial membrane signal peptidase heterodimer > component IMP2
Identifier: 18.11.2.1.2
Parent bin: Protein modification > targeting peptide maturation > mitochondrion > IMP inner mitochondrial membrane signal peptidase heterodimer
